Riboflavin metabolism in Treponema parvum
Subsystem of 138851.4 (emmamglass/ProbioticsAndWomensHealth), a genome-scale metabolic model of Treponema parvum. It holds 4 reactions and 4 genes.
The model file names no subsystems; reactions are grouped by the subsystem or pathway that their identifiers have in BiGG, VMH, KEGG or MetaCyc, so a group may be only a fragment of its pathway.
The model names genes by KEGG entries, such as bht:DIC78_13130. These are probably homologs, not this organism's own genes.

1. 5-amino-6-(5-phosphoribitylamino)uracil phosphatase (rxn31834_c), EC 3.1.3.-, 3.1.3.104
   5-Amino-6--5-phosphoribitylaminouracil + H2O -> 4--1-D-Ribitylamino-5-aminouracil + Phosphate  (cytosol)
   Genes: bht:DIC78_13130 or erm:EYR00_04730

2. ATP:riboflavin 5'-phosphotransferase (rxn32424_c), EC 2.7.1.26
   Riboflavin + ATP <-> FMN + ADP  (cytosol)
   Genes: tde:TDE1039 or sbr:SY1_23010

3. ATP:FMN adenylyltransferase (rxn33129_c), EC 2.7.7.2
   ATP + FMN -> FAD + PPi  (cytosol)
   Genes: tde:TDE1039 or sbr:SY1_23010

4. Fmn Hydrolase (rxn38689_c), EC 3.1.3.-, 3.1.3.102, 3.1.3.2
   H2O + FMN -> Phosphate + H+ + Riboflavin  (cytosol)
   Genes: erm:EYR00_04730